L-arabinose degradation via L-ribulose in Peribacillus loiseleuriae

Class: Carbohydrate degradation. Proteins placed by automatic annotation (unreviewed entries).

Sub-pathway: D-xylulose 5-phosphate from L-arabinose (bacterial route)
Step 2 of 3: ribulokinase (EC 2.7.1.16). Genes: araB (AC625_16835, A0A0K9GWE2)
  L-ribulose + ATP = L-ribulose 5-phosphate + ADP + H(+) [RHEA:22072]
  D-ribulose + ATP = D-ribulose 5-phosphate + ADP + H(+) [RHEA:17601]
